HepG2 (ecModels, cell_lines): Arachidonic acid metabolism
Organism: Homo sapiens
77 reactions and 64 genes.

- arachidonate + H+ + NADPH + O2 -> 7-HETE + H2O + NADP+ in the cytosol. HMR_0931 (EC 1.14.14.1), encoded by CYP2D6 or CYP3A5 or CYP19A1 or CYP1A1 or CYP3A7 or CYP2S1 or CYP4F11 or CYP4F12.
- arachidonate + H+ + NADPH + O2 -> 8-HETE + H2O + NADP+ in the cytosol. HMR_0932 (EC 1.14.14.1), encoded by CYP2D6 or CYP3A5 or CYP19A1 or CYP1A1 or CYP3A7 or CYP2S1 or CYP4F11 or CYP4F12.
- arachidonate + H+ + NADPH + O2 -> 9-HETE + H2O + NADP+ in the cytosol. HMR_0933 (EC 1.14.14.1), encoded by CYP2D6 or CYP3A5 or CYP19A1 or CYP1A1 or CYP3A7 or CYP2S1 or CYP4F11 or CYP4F12.
- arachidonate + H+ + NADPH + O2 -> 10-HETE + H2O + NADP+ in the cytosol. HMR_0934 (EC 1.14.14.1), encoded by CYP2D6 or CYP3A5 or CYP19A1 or CYP1A1 or CYP3A7 or CYP2S1 or CYP4F11 or CYP4F12.
- arachidonate + H+ + NADPH + O2 -> 11-HETE + H2O + NADP+ in the cytosol. HMR_0935 (EC 1.14.14.1), encoded by CYP2D6 or CYP3A5 or CYP19A1 or CYP1A1 or CYP3A7 or CYP2S1 or CYP4F11 or CYP4F12.
- arachidonate + H+ + NADPH + O2 -> 13-HETE + H2O + NADP+ in the cytosol. HMR_0936 (EC 1.14.14.1), encoded by CYP2D6 or CYP3A5 or CYP19A1 or CYP1A1 or CYP3A7 or CYP2S1 or CYP4F11 or CYP4F12.
- arachidonate + H+ + NADPH + O2 -> 16(R)-HETE + H2O + NADP+ in the cytosol. HMR_0937 (EC 1.14.14.1), encoded by CYP2D6 or CYP3A5 or CYP19A1 or CYP1A1 or CYP3A7 or CYP2S1 or CYP4F11 or CYP4F12.
- arachidonate + H+ + NADPH + O2 -> 17-HETE + H2O + NADP+ in the cytosol. HMR_0938 (EC 1.14.14.1), encoded by CYP2D6 or CYP3A5 or CYP19A1 or CYP1A1 or CYP3A7 or CYP2S1 or CYP4F11 or CYP4F12.
- arachidonate + H+ + NADPH + O2 -> 18-HETE + H2O + NADP+ in the cytosol. HMR_0939 (EC 1.14.14.1), encoded by CYP2D6 or CYP3A5 or CYP19A1 or CYP1A1 or CYP3A7 or CYP2S1 or CYP4F11 or CYP4F12.
- arachidonate + H+ + NADPH + O2 -> 19(S)-HETE + H2O + NADP+ in the cytosol. HMR_0940 (EC 1.14.14.1), encoded by CYP2D6 or CYP3A5 or CYP19A1 or CYP1A1 or CYP3A7 or CYP2S1 or CYP4F11 or CYP4F12.
- arachidonate + H+ + NADPH + O2 -> 5,6-EET + H2O + NADP+ in the cytosol. Unspecific Monooxygenase (EC 1.14.14.1), encoded by CYP2D6 or CYP3A5 or CYP19A1 or CYP1A1 or CYP3A7 or CYP2S1 or CYP4F11 or CYP4F12.
- 5,6-EET + H2O -> 5,6-DHET in the cytosol. HMR_0945 (EC 3.3.2.9, 3.3.2.10), encoded by EPHX2 or EPHX1.
- arachidonate + FADH2 + O2 -> 5,6-EET + FAD + H2O in the cytosol. HMR_0943 (EC 1.14.14.1), encoded by CYP2D6 or CYP3A5 or CYP19A1 or CYP1A1 or CYP3A7 or CYP2S1 or CYP4F11 or CYP4F12.
- arachidonate + FADH2 + O2 -> 5,6-EET + FAD + H2O in the endoplasmic reticulum. HMR_0944 (EC 1.14.14.1), encoded by CYP2D6 or CYP3A5 or CYP19A1 or CYP1A1 or CYP3A7 or CYP2S1 or CYP4F11 or CYP4F12.
- arachidonate + H+ + NADPH + O2 -> 8,9-EET + H2O + NADP+ in the cytosol. Unspecific Monooxygenase (EC 1.14.14.1), encoded by CYP2D6 or CYP3A5 or CYP19A1 or CYP1A1 or CYP3A7 or CYP2S1 or CYP4F11 or CYP4F12.
- 8,9-EET + H2O -> 8,9-DHET in the cytosol. HMR_0949 (EC 3.3.2.9, 3.3.2.10), encoded by EPHX2 or EPHX1.
- arachidonate + FADH2 + O2 -> 8,9-EET + FAD + H2O in the cytosol. HMR_0947 (EC 1.14.14.1), encoded by CYP2D6 or CYP3A5 or CYP19A1 or CYP1A1 or CYP3A7 or CYP2S1 or CYP4F11 or CYP4F12.
- arachidonate + FADH2 + O2 -> 8,9-EET + FAD + H2O in the endoplasmic reticulum. HMR_0948 (EC 1.14.14.1), encoded by CYP2D6 or CYP3A5 or CYP19A1 or CYP1A1 or CYP3A7 or CYP2S1 or CYP4F11 or CYP4F12.
- arachidonate + H+ + NADPH + O2 -> 11,12-EET + H2O + NADP+ in the cytosol. HMR 0950 (EC 1.14.14.1), encoded by CYP2D6 or CYP3A5 or CYP19A1 or CYP1A1 or CYP3A7 or CYP2S1 or CYP4F11 or CYP4F12.
- 11,12-EET + H2O -> 11,12-DHET in the cytosol. HMR_0953 (EC 3.3.2.9, 3.3.2.10), encoded by EPHX2 or EPHX1.
- 11,12-EET + ATP + CoA + H+ + 2 H2O + NAD+ + O2 -> 9,10-epoxy-(6Z,12Z)-octadecadienoic acid + acetyl-CoA + AMP + H2O2 + NADH + PPi in the cytosol. HMR_1065 (EC 1.1.1.35, 1.3.3.6, 2.3.1.154, 2.3.1.16, 3.1.2.2, 4.2.1.17, 5.1.99.4, 6.2.1.-), encoded by ACAA1 or HSD17B10 or HADHA or ACOX3 or ACOT7 or ACOT8 or ACOT2 or ECHS1 or SLC27A1 or HSD17B4 or HADHB or HADH or SLC27A2 or SLC27A3 or AASDH or ACOX1 or ACSF2 or SLC27A4 or ACAA2 or ACSF3 or ACOT1 or AMACR.
- 9,10-epoxy-(6Z,12Z)-octadecadienoic acid + ATP + CoA + 2 H2O + NAD+ + O2 -> 7,8-epoxy-(4Z,10Z)-hexadecadienoic acid + acetyl-CoA + AMP + H+ + H2O2 + NADH + PPi in the cytosol. HMR_1066 (EC 1.1.1.35, 1.3.3.6, 2.3.1.154, 2.3.1.16, 3.1.2.2, 4.2.1.17, 5.1.99.4, 6.2.1.-), encoded by ACAA1 or HSD17B10 or HADHA or ACOX3 or ACOT7 or ACOT8 or ACOT2 or ECHS1 or SLC27A1 or HSD17B4 or HADHB or HADH or SLC27A2 or SLC27A3 or AASDH or ACOX1 or ACSF2 or SLC27A4 or ACAA2 or ACSF3 or ACOT1 or AMACR.
- 7,8-epoxy-(4Z,10Z)-hexadecadienoic acid + ATP + CoA + H+ + 2 H2O + NAD+ + O2 -> 5,6-epoxy-(8Z)-tetradecenoic acid + acetyl-CoA + AMP + H2O2 + NADH + PPi in the cytosol. HMR_1067 (EC 1.1.1.35, 1.3.3.6, 2.3.1.154, 2.3.1.16, 3.1.2.2, 4.2.1.17, 5.1.99.4, 6.2.1.-), encoded by ACAA1 or HSD17B10 or HADHA or ACOX3 or ACOT7 or ACOT8 or ACOT2 or ECHS1 or SLC27A1 or HSD17B4 or HADHB or HADH or SLC27A2 or SLC27A3 or AASDH or ACOX1 or ACSF2 or SLC27A4 or ACAA2 or ACSF3 or ACOT1 or AMACR.
- arachidonate + FADH2 + O2 -> 11,12-EET + FAD + H2O in the cytosol. HMR_0951 (EC 1.14.14.1), encoded by CYP2D6 or CYP3A5 or CYP19A1 or CYP1A1 or CYP3A7 or CYP2S1 or CYP4F11 or CYP4F12.
- arachidonate + H+ + NADPH + O2 -> 14,15-EET + H2O + NADP+ in the cytosol. HMR 0954 (EC 1.14.14.1), encoded by CYP2D6 or CYP3A5 or CYP19A1 or CYP1A1 or CYP3A7 or CYP2S1 or CYP4F11 or CYP4F12.
- 14,15-EET + H2O -> 14,15-DHET in the cytosol. HMR_0957 (EC 3.3.2.9, 3.3.2.10), encoded by EPHX2 or EPHX1.
- 14,15-EET + ATP + CoA + H+ + 2 H2O + NAD+ + O2 -> 12,13-epoxy-(6Z,9Z)-octadecadienoic acid + acetyl-CoA + AMP + H2O2 + NADH + PPi in the cytosol. HMR_1068 (EC 1.1.1.35, 1.3.3.6, 2.3.1.154, 2.3.1.16, 3.1.2.2, 4.2.1.17, 5.1.99.4, 6.2.1.-), encoded by ACAA1 or HSD17B10 or HADHA or ACOX3 or ACOT7 or ACOT8 or ACOT2 or ECHS1 or SLC27A1 or HSD17B4 or HADHB or HADH or SLC27A2 or SLC27A3 or AASDH or ACOX1 or ACSF2 or SLC27A4 or ACAA2 or ACSF3 or ACOT1 or AMACR.
- 12,13-epoxy-(6Z,9Z)-octadecadienoic acid + ATP + CoA + 2 H2O + NAD+ + O2 -> 10,11-epoxy-(4Z,7Z)-hexadecadienoic acid + acetyl-CoA + AMP + H+ + H2O2 + NADH + PPi in the cytosol. HMR_1069 (EC 1.1.1.35, 1.3.3.6, 2.3.1.154, 2.3.1.16, 3.1.2.2, 4.2.1.17, 5.1.99.4, 6.2.1.-), encoded by ACAA1 or HSD17B10 or HADHA or ACOX3 or ACOT7 or ACOT8 or ACOT2 or ECHS1 or SLC27A1 or HSD17B4 or HADHB or HADH or SLC27A2 or SLC27A3 or AASDH or ACOX1 or ACSF2 or SLC27A4 or ACAA2 or ACSF3 or ACOT1 or AMACR.
- 10,11-epoxy-(4Z,7Z)-hexadecadienoic acid + ATP + CoA + H+ + 2 H2O + NAD+ + O2 -> 8,9-epoxy-(5Z)-tetradecenoic acid + acetyl-CoA + AMP + H2O2 + NADH + PPi in the cytosol. HMR_1070 (EC 1.1.1.35, 1.3.3.6, 2.3.1.154, 2.3.1.16, 3.1.2.2, 4.2.1.17, 5.1.99.4, 6.2.1.-), encoded by ACAA1 or HSD17B10 or HADHA or ACOX3 or ACOT7 or ACOT8 or ACOT2 or ECHS1 or SLC27A1 or HSD17B4 or HADHB or HADH or SLC27A2 or SLC27A3 or AASDH or ACOX1 or ACSF2 or SLC27A4 or ACAA2 or ACSF3 or ACOT1 or AMACR.
- arachidonate + FADH2 + O2 -> 14,15-EET + FAD + H2O in the cytosol. HMR_0955 (EC 1.14.14.1), encoded by CYP2D6 or CYP3A5 or CYP19A1 or CYP1A1 or CYP3A7 or CYP2S1 or CYP4F11 or CYP4F12.
- arachidonate + FADH2 + O2 -> 14,15-EET + FAD + H2O in the endoplasmic reticulum. HMR_0956 (EC 1.14.14.1), encoded by CYP2D6 or CYP3A5 or CYP19A1 or CYP1A1 or CYP3A7 or CYP2S1 or CYP4F11 or CYP4F12.
- arachidonate + O2 -> 5(S)-HPETE in the cytosol. HMR_0958 (EC 1.13.11.34), encoded by ALOX5.
- 5(S)-HPETE + 2 GSH -> 5(S)-HETE + GSSG + H2O in the cytosol. Glutathione Peroxidase (EC 1.11.1.9), encoded by GPX7 or PRDX6 or GPX8 or GPX4 or GPX2 or GPX3 or GPX1.
- 5(S)-HETE + H+ + NADPH + O2 -> 20-hydroxy-5S-HETE + H2O + NADP+ in the cytosol. HMR_0969 (EC 1.14.13.30), encoded by CYP4F11 or CYP4F2 or CYP4F3.
- 5(S)-HETE + NADP+ <-> 5-oxo-ETE + H+ + NADPH in the cytosol. HMR_0973 (EC 1.1.1.184), encoded by DHRS4 or CBR1.
- 5-oxo-ETE + 2 H+ + O2 -> 5-oxo-12-HETE + H2O in the cytosol. HMR_0976 (EC 1.13.11.31), encoded by ALOX12.
- 5-oxo-12-HETE <-> 5-oxo-6-trans-LTB4 in the cytosol. HMR 0979, no gene assigned.
- 5,12-DiHETE + NADP+ <-> 5-oxo-12-HETE + H+ + NADPH in the cytosol. Carbonyl Reductase (NADPH) (EC 1.1.1.184), encoded by DHRS4 or CBR1.
- 5(S)-HPETE + 2 GSH -> 5(S)-HETE + GSSG + H2O in the mitochondria. Glutathione Peroxidase (EC 1.11.1.9), encoded by GPX7 or PRDX6 or GPX8 or GPX4 or GPX2 or GPX3 or GPX1.
- 5(S)-HETE + 2 H+ + O2 -> H2O + leukotriene B4 in the mitochondria. HMR_0964 (EC 1.13.11.31), encoded by ALOX12.
- 5,12-DiHETE + H+ + NADPH + O2 -> 5,12,20-TriHETE + H2O + NADP+ in the cytosol. Leukotriene-B4 20-Monooxygenase (EC 1.14.13.30), encoded by CYP4F11 or CYP4F2 or CYP4F3.
- 11,12,15-THETA <-> 15H-11,12-EETA + H2O in the cytosol. HMR_0992 (EC 1.14.14.1), encoded by CYP2D6 or CYP3A5 or CYP19A1 or CYP1A1 or CYP3A7 or CYP2S1 or CYP4F11 or CYP4F12.
- 15(S)-HPETE <-> 15H-11,12-EETA in the cytosol. HMR_0991 (EC 1.14.14.1), encoded by CYP2D6 or CYP3A5 or CYP19A1 or CYP1A1 or CYP3A7 or CYP2S1 or CYP4F11 or CYP4F12.
- 11,14,15-THETA <-> 11h-14,15-EETA + H2O in the cytosol. HMR_0994 (EC 1.14.14.1), encoded by CYP2D6 or CYP3A5 or CYP19A1 or CYP1A1 or CYP3A7 or CYP2S1 or CYP4F11 or CYP4F12.
- 11h-14,15-EETA <-> 15(S)-HPETE in the cytosol. HMR_0993 (EC 1.14.14.1), encoded by CYP2D6 or CYP3A5 or CYP19A1 or CYP1A1 or CYP3A7 or CYP2S1 or CYP4F11 or CYP4F12.
- (5S,6S)-epoxy-(15R)-hydroxy-ETE + H2O <-> 15-epi-lipoxin A4 in the cytosol. HMR_1002 (EC 3.3.2.9, 3.3.2.10), encoded by EPHX2 or EPHX1.
- (5S,6S)-epoxy-(15R)-hydroxy-ETE + H2O <-> 15-epi-lipoxin A4 in the peroxisome. HMR_1003 (EC 3.3.2.9, 3.3.2.10), encoded by EPHX2 or EPHX1.
- (5S,6S)-epoxy-(15R)-hydroxy-ETE + H2O <-> 15-epi-lipoxin A4 in the endoplasmic reticulum. HMR_1004 (EC 3.3.2.9, 3.3.2.10), encoded by EPHX2 or EPHX1.
- (5S,6S)-epoxy-(15R)-hydroxy-ETE + H2O <-> 15-epi-lipoxin B4 in the cytosol. HMR_1006 (EC 3.3.2.9, 3.3.2.10), encoded by EPHX2 or EPHX1.
- (5S,6S)-epoxy-(15R)-hydroxy-ETE + H2O <-> 15-epi-lipoxin B4 in the peroxisome. HMR_1007 (EC 3.3.2.9, 3.3.2.10), encoded by EPHX2 or EPHX1.
- (5S,6S)-epoxy-(15R)-hydroxy-ETE + H2O <-> 15-epi-lipoxin B4 in the endoplasmic reticulum. HMR_1008 (EC 3.3.2.9, 3.3.2.10), encoded by EPHX2 or EPHX1.
- 5,6-epoxytetraene + H2O <-> lipoxin B4 in the cytosol. HMR_1020 (EC 3.3.2.9, 3.3.2.10), encoded by EPHX2 or EPHX1.
- 5,6-epoxytetraene + H2O <-> lipoxin B4 in the nucleus. HMR_1021 (EC 3.3.2.9, 3.3.2.10), encoded by EPHX2 or EPHX1.
- 5,6-epoxytetraene + H2O <-> lipoxin B4 in the endoplasmic reticulum. HMR_1022 (EC 3.3.2.9, 3.3.2.10), encoded by EPHX2 or EPHX1.
- 5,6-epoxytetraene + H2O <-> lipoxin B4 in the peroxisome. HMR_1023 (EC 3.3.2.9, 3.3.2.10), encoded by EPHX2 or EPHX1.
- 5,6-epoxytetraene + H2O <-> lipoxin A4 in the cytosol. HMR_1025 (EC 3.3.2.9, 3.3.2.10), encoded by EPHX2 or EPHX1.
- 5,6-epoxytetraene + H2O <-> lipoxin A4 in the nucleus. HMR_1026 (EC 3.3.2.9, 3.3.2.10), encoded by EPHX2 or EPHX1.
- 5,6-epoxytetraene + H2O <-> lipoxin A4 in the endoplasmic reticulum. HMR_1027 (EC 3.3.2.9, 3.3.2.10), encoded by EPHX2 or EPHX1.
- 5,6-epoxytetraene + H2O <-> lipoxin A4 in the peroxisome. HMR_1028 (EC 3.3.2.9, 3.3.2.10), encoded by EPHX2 or EPHX1.
- arachidonate + O2 -> 12(S)-HPETE in the cytosol. HMR_1029 (EC 1.13.11.31), encoded by ALOX12.
- 12(S)-HPETE + 2 GSH -> 12(S)-HETE + GSSG + H2O in the cytosol. Arachidonate 12-Lipoxygenase (EC 1.13.11.31), encoded by ALOX12.
- 12(S)-HETE + H+ + NADPH + O2 -> 12,20-diHETE + H2O + NADP+ in the cytosol. HMR_1071 (EC 1.14.13.30), encoded by CYP4F11 or CYP4F2 or CYP4F3.
- 12(S)-HETE + H+ + NADH <-> 12-hetre + NAD+ in the cytosol. HMR_1074 (EC 1.3.1.-), encoded by PTGR1 or HSD17B12.
- 12(S)-HPETE <-> hepoxilin A3 in the cytosol. HMR_1043 (EC 1.11.1.9), encoded by GPX7 or PRDX6 or GPX8 or GPX4 or GPX2 or GPX3 or GPX1.
- GSH + hepoxilin A3 <-> hepoxilin A3-c in the cytosol. HMR_1050 (EC 2.5.1.18), encoded by MGST1 or GSTO2 or MGST2 or GSTZ1 or GSTM1 or GSTM3 or MGST3 or GSTO1 or GSTM4 or GSTA4 or GSTT1 or GSTK1 or GSTM2 or GSTA1 or GSTA2.
- H2O + hepoxilin A3 <-> trioxilin A3 in the cytosol. HMR_1055 (EC 3.3.2.9, 3.3.2.10), encoded by EPHX2 or EPHX1.
- H+ + hepoxilin A3 + NADPH + O2 -> 20-OH-hepoxilin A3 + H2O + NADP+ in the cytosol. HMR_1059 (EC 1.14.13.30), encoded by CYP4F11 or CYP4F2 or CYP4F3.
- arachidonate + O2 -> 12(S)-HPETE in the endoplasmic reticulum. Arachidonate:Oxygen 12-Oxidoreductase (EC 1.13.11.31), encoded by ALOX12.
- 12(S)-HPETE + 2 GSH -> 12(S)-HETE + GSSG + H2O in the endoplasmic reticulum. Arachidonate 12-Lipoxygenase (EC 1.13.11.31), encoded by ALOX12.
- 12(S)-HETE + H+ + NADPH + O2 -> 12,20-diHETE + H2O + NADP+ in the endoplasmic reticulum. HMR_1072 (EC 1.14.13.30), encoded by CYP4F11 or CYP4F2 or CYP4F3.
- 12(S)-HPETE <-> hepoxilin A3 in the endoplasmic reticulum. HMR_1049 (EC 1.11.1.9), encoded by GPX7 or PRDX6 or GPX8 or GPX4 or GPX2 or GPX3 or GPX1.
- H2O + hepoxilin A3 <-> trioxilin A3 in the endoplasmic reticulum. HMR_1057 (EC 3.3.2.9, 3.3.2.10), encoded by EPHX2 or EPHX1.
- H+ + hepoxilin A3 + NADPH + O2 -> 20-OH-hepoxilin A3 + H2O + NADP+ in the endoplasmic reticulum. HMR_1061 (EC 1.14.13.30), encoded by CYP4F11 or CYP4F2 or CYP4F3.
- 12(S)-HPETE <-> hepoxilin A3 in the peroxisome. HMR_1048 (EC 1.11.1.9), encoded by GPX7 or PRDX6 or GPX8 or GPX4 or GPX2 or GPX3 or GPX1.
- GSH + hepoxilin A3 <-> hepoxilin A3-c in the peroxisome. HMR_1054 (EC 2.5.1.18), encoded by MGST1 or GSTO2 or MGST2 or GSTZ1 or GSTM1 or GSTM3 or MGST3 or GSTO1 or GSTM4 or GSTA4 or GSTT1 or GSTK1 or GSTM2 or GSTA1 or GSTA2.
- H2O + hepoxilin A3 <-> trioxilin A3 in the peroxisome. HMR_1058 (EC 3.3.2.9, 3.3.2.10), encoded by EPHX2 or EPHX1.
- arachidonyl-CoA + H2O -> arachidonate + CoA in the peroxisome. HMR_3015 (EC 3.1.2.2, 3.1.2.22), encoded by ACOT7 or ACOT2 or PPT1 or ACOT1 or PPT2.